Lipoprotein biosynthesis (N-acyl transfer) in Streptomyces dangxiongensis

Class: Protein modification. Proteins placed by automatic annotation (unreviewed entries).

Member: apolipoprotein N-acyltransferase (EC 2.3.1.269). Genes: lnt (D9753_30220, A0A3G2JM10), lnt (D9753_31805, A0A3G2JNH1)
  N-terminal S-1,2-diacyl-sn-glyceryl-L-cysteinyl-[lipoprotein] + a glycerophospholipid = N-acyl-S-1,2-diacyl-sn-glyceryl-L-cysteinyl-[lipoprotein] + a 2-acyl-sn-glycero-3-phospholipid + H(+) [RHEA:48228]
